Organism: Castanea mollissima
Source: PlantRegMap (part 2 of 2)

Genes with the motif in their promoter, continued:
g45111, g57724, maker-scaffold08896-snap-gene-0.10, snap_masked-scaffold03308-abinit-gene-0.21, maker-scaffold08955-snap-gene-0.7, g65001, maker-scaffold00110-augustus-gene-0.42, maker-scaffold00880-snap-gene-0.43, augustus_masked-scaffold01768-abinit-gene-0.5, maker-scaffold12206-augustus-gene-0.6, g50631, g76548, g79571, g26651, g70224, maker-scaffold01943-augustus-gene-0.30, g39629, maker-scaffold26252-snap-gene-0.2, snap_masked-scaffold00258-abinit-gene-0.39, g19903, augustus_masked-scaffold05412-abinit-gene-0.5, maker-scaffold05863-augustus-gene-0.15, g47381, maker-scaffold01782-snap-gene-0.30, maker-scaffold10456-augustus-gene-0.12,
maker-scaffold00441-snap-gene-1.21, g44187, g21783, g65652, maker-scaffold01464-snap-gene-0.38, g72586, maker-scaffold04746-snap-gene-0.22, augustus_masked-scaffold04258-abinit-gene-0.6, augustus_masked-scaffold00838-abinit-gene-0.12, g76422, g33001, snap_masked-scaffold05539-abinit-gene-0.14, g76218, g75688, g1408, maker-scaffold05742-augustus-gene-0.8, g21304, g72135, maker-scaffold02766-augustus-gene-0.24, g70198, maker-scaffold00786-snap-gene-0.56, maker-scaffold14811-augustus-gene-0.4, augustus_masked-scaffold03413-abinit-gene-0.0, g59109, augustus_masked-scaffold03152-abinit-gene-0.1,
maker-scaffold00063-snap-gene-0.34, g80204, g24452, g74238, g69043, g36521, g14803, g29949, maker-scaffold10824-augustus-gene-0.13, g69643, g12759, augustus_masked-scaffold09971-abinit-gene-0.2, g21781, g59132, maker-scaffold09681-snap-gene-0.3, g3935, snap_masked-scaffold01585-abinit-gene-0.19, augustus_masked-scaffold04826-abinit-gene-0.1, g36709, maker-scaffold01422-augustus-gene-0.24, maker-scaffold00004-snap-gene-0.40, g48732, maker-scaffold07782-augustus-gene-0.11, g25722, g22131,
maker-scaffold05615-snap-gene-0.14, g24490, g39205, maker-scaffold01287-augustus-gene-0.30, maker-scaffold04443-snap-gene-0.20, augustus_masked-scaffold10514-abinit-gene-0.0, g17964, g46654, augustus_masked-scaffold12957-abinit-gene-0.0, g11563, g63222, g31466, maker-scaffold03806-augustus-gene-0.22, maker-scaffold18334-snap-gene-0.5, g63290, g29473, maker-scaffold00710-snap-gene-0.48, g14124, g13482, g20862, maker-scaffold04599-augustus-gene-0.12, maker-scaffold02162-snap-gene-0.26, maker-scaffold06551-augustus-gene-0.8, g79664, g1555,
g11614, g78454, g62938, g78700, maker-scaffold01157-augustus-gene-0.39, snap_masked-scaffold00801-abinit-gene-0.35, maker-scaffold01479-augustus-gene-0.26, maker-scaffold01291-snap-gene-0.30, g39457, maker-scaffold06391-snap-gene-0.15, maker-scaffold01829-augustus-gene-0.23, g27910, g30425, maker-scaffold01756-snap-gene-0.29, g53907, g6308, augustus_masked-scaffold01102-abinit-gene-0.9, g79997, maker-scaffold07918-snap-gene-0.10, maker-scaffold13945-snap-gene-0.14, g78699, maker-scaffold01485-augustus-gene-0.31, g44951, g26158, g76919,
g60962, maker-scaffold00239-augustus-gene-0.40, maker-scaffold07351-snap-gene-0.18, maker-scaffold08362-augustus-gene-0.10, g56095, maker-scaffold02433-augustus-gene-0.7, g31833, maker-scaffold04283-snap-gene-0.27, maker-scaffold03856-augustus-gene-0.24, g78363, augustus_masked-scaffold02716-abinit-gene-0.4, g45724, g57735, g46170, g48092, maker-scaffold09432-augustus-gene-0.9, augustus_masked-scaffold34461-abinit-gene-0.1, augustus_masked-scaffold23225-abinit-gene-0.1, g73801, g57174, g78916, g1109, g64493, maker-scaffold18994-augustus-gene-0.2, g18658,
g5628, maker-scaffold21473-snap-gene-0.4, augustus_masked-scaffold02163-abinit-gene-0.3, g77344, g69080, g40563, snap_masked-scaffold01989-abinit-gene-0.13, g68577, maker-scaffold00938-augustus-gene-0.32, g46827, g63402, maker-scaffold00560-snap-gene-0.42, g75327, maker-scaffold02524-augustus-gene-0.18, g12532, g74953, g69706, maker-scaffold02589-augustus-gene-0.12, maker-scaffold02529-snap-gene-0.26, augustus_masked-scaffold01930-abinit-gene-0.9, g30557, g77697, g7446, maker-scaffold13538-augustus-gene-0.9, g69945,
g44185, g24278, g79598, augustus_masked-scaffold41024-abinit-gene-0.1, maker-scaffold05840-snap-gene-0.21, maker-scaffold01356-augustus-gene-0.33, g62235, g71175, maker-scaffold09164-augustus-gene-0.13, g32261, g24846, g70914, maker-scaffold17361-snap-gene-0.6, g57298, g28409, maker-scaffold05514-augustus-gene-0.23, g1168, g12192, g69751, g32142, g64141, g56172, augustus_masked-scaffold02426-abinit-gene-0.7, maker-scaffold03218-augustus-gene-0.21, g77787,
g80070, g2692, g74554, g17686, g13380, snap_masked-scaffold37550-abinit-gene-0.4, g80073, g78015, maker-scaffold05524-augustus-gene-0.20, g77945, g58130, g79567, g30020, g66191, g72361, maker-scaffold00011-snap-gene-0.30, snap_masked-scaffold03377-abinit-gene-0.17, g77198, g28181, maker-scaffold09637-snap-gene-0.12, g14399, maker-scaffold01849-augustus-gene-0.30, g76190, g77675, g63249,
g488, g66315, maker-scaffold30172-snap-gene-0.4, g27146, maker-scaffold01077-augustus-gene-0.31, maker-scaffold08130-snap-gene-0.5, maker-scaffold26054-augustus-gene-0.3, maker-scaffold07975-augustus-gene-0.14, g70061, g63259, augustus_masked-scaffold03435-abinit-gene-0.2, g66922, maker-scaffold01355-snap-gene-0.37, maker-scaffold00576-augustus-gene-1.10, maker-scaffold03837-augustus-gene-0.19, augustus_masked-scaffold00664-abinit-gene-0.3, maker-scaffold04722-augustus-gene-0.16, g69092, g72472, g68204, augustus_masked-scaffold07167-abinit-gene-0.0, maker-scaffold00572-snap-gene-0.35, maker-scaffold03931-snap-gene-0.16, g78366, g1315,
augustus_masked-scaffold00401-abinit-gene-1.6, g20702, g45238, g80124, g72948, g10177, maker-scaffold02400-augustus-gene-0.9, g44564, maker-scaffold00145-augustus-gene-1.19, augustus_masked-scaffold12132-abinit-gene-0.1, maker-scaffold00297-augustus-gene-1.21, augustus_masked-scaffold39784-abinit-gene-0.1, g26421, g32689, g63623, g76662, maker-scaffold07661-augustus-gene-0.12, snap_masked-scaffold11503-abinit-gene-0.4, maker-scaffold01245-snap-gene-0.39, maker-scaffold00624-snap-gene-0.39, g57911, g77522, maker-scaffold01366-snap-gene-0.29, g48649, maker-scaffold33433-augustus-gene-0.6,
g79095, g60602, g74437, g73904, augustus_masked-scaffold00405-abinit-gene-0.6, g74642, g67095, g68665, g77571, g41614, g52004, g34906, augustus_masked-scaffold09509-abinit-gene-0.4, maker-scaffold22249-snap-gene-0.3, augustus_masked-scaffold33176-abinit-gene-0.2, g73647, augustus_masked-scaffold00358-abinit-gene-0.7, maker-scaffold01507-augustus-gene-0.27, g76940, maker-scaffold02266-augustus-gene-0.22, augustus_masked-scaffold05591-abinit-gene-0.5, g29642, g7170, g35733, g77982,
maker-scaffold00194-augustus-gene-0.35, g79028, g66094, g60153, g34210, g73730, g47359, g4044, augustus_masked-scaffold07201-abinit-gene-0.5, g78204, g23964, maker-scaffold01397-augustus-gene-0.41, g21723, maker-scaffold08956-augustus-gene-0.16, g72799, g41573, augustus_masked-scaffold02995-abinit-gene-0.4, augustus_masked-scaffold02401-abinit-gene-0.7, g57711, augustus_masked-scaffold00044-abinit-gene-1.2, snap_masked-scaffold41153-abinit-gene-0.1, snap_masked-scaffold18332-abinit-gene-0.2, g76505, g76730, g41000,
g67535, g29621, augustus_masked-scaffold00529-abinit-gene-0.3, snap_masked-scaffold34484-abinit-gene-0.6, augustus_masked-scaffold06509-abinit-gene-0.3, maker-scaffold13322-augustus-gene-0.2, snap_masked-scaffold02245-abinit-gene-0.20, augustus_masked-scaffold16086-abinit-gene-0.0, g15199, g75596, g80192, maker-scaffold38903-augustus-gene-0.2, maker-scaffold01881-augustus-gene-0.28, g57520, g76138, maker-scaffold08510-augustus-gene-0.13, snap_masked-scaffold39435-abinit-gene-0.2, g33234, g69081, augustus_masked-scaffold05298-abinit-gene-0.4, g76789, g62053, g43298, augustus_masked-scaffold02406-abinit-gene-0.9, g9527,
maker-scaffold05183-snap-gene-0.22, g37564, maker-scaffold23152-augustus-gene-0.4, maker-scaffold00124-snap-gene-0.34, maker-scaffold00136-snap-gene-0.36, augustus_masked-scaffold01157-abinit-gene-0.13, g79373, augustus_masked-scaffold01146-abinit-gene-0.16, maker-scaffold06088-augustus-gene-0.11, augustus_masked-scaffold10509-abinit-gene-0.3, maker-scaffold04594-augustus-gene-0.23, g48584, g75073, g45675, g69909, g33825, g16489, maker-scaffold19347-snap-gene-0.5, g30158, maker-scaffold06980-snap-gene-0.7, maker-scaffold04367-snap-gene-0.15, g78192, g15283, g74189, g60218,
g74909, maker-scaffold00621-snap-gene-0.42, g63017, g21708, augustus_masked-scaffold10134-abinit-gene-0.0, g75676, maker-scaffold00263-augustus-gene-1.26, snap_masked-scaffold03044-abinit-gene-0.16, augustus_masked-scaffold00703-abinit-gene-0.10, maker-scaffold01898-snap-gene-0.37, g78994, g26012, maker-scaffold22356-snap-gene-0.6, g75776, augustus_masked-scaffold01010-abinit-gene-0.11, augustus_masked-scaffold10132-abinit-gene-0.0, augustus_masked-scaffold35835-abinit-gene-0.1, g27546, g10545, g21434, g54857, g7155, g39110, g59770, g69487,
augustus_masked-scaffold11108-abinit-gene-0.5, g6539, g46211, g19858, g33963, g32784, maker-scaffold06001-augustus-gene-0.10, maker-scaffold03756-augustus-gene-0.21, snap_masked-scaffold22009-abinit-gene-0.1, g40530, g36944, maker-scaffold11791-augustus-gene-0.2, maker-scaffold01238-augustus-gene-0.41, maker-scaffold07880-snap-gene-0.19, maker-scaffold03489-snap-gene-0.27, g66620, augustus_masked-scaffold11995-abinit-gene-0.0, maker-scaffold01926-snap-gene-0.30, maker-scaffold00726-snap-gene-0.30, maker-scaffold04058-augustus-gene-0.21, snap_masked-scaffold02087-abinit-gene-0.7, g76989, g62336, g13005, augustus_masked-scaffold10604-abinit-gene-0.1,
g40357, maker-scaffold07115-augustus-gene-0.6, augustus_masked-scaffold01541-abinit-gene-0.10, maker-scaffold18376-snap-gene-0.4, g46973, g75233, g68218, snap_masked-scaffold02754-abinit-gene-0.17, maker-scaffold01976-snap-gene-0.35, g27178, maker-scaffold00198-augustus-gene-1.25, maker-scaffold17774-augustus-gene-0.3, g32088, augustus_masked-scaffold01963-abinit-gene-0.12, maker-scaffold00066-augustus-gene-1.28, g78142, g39293, g30054, maker-scaffold00487-augustus-gene-0.31, snap_masked-scaffold01204-abinit-gene-0.37, g75644, g49288, g79433, g30561, maker-scaffold02028-snap-gene-0.38,
g50685, maker-scaffold02350-snap-gene-0.30, maker-scaffold02622-augustus-gene-0.17, g77635, g49208, g25924, g37745, maker-scaffold00419-snap-gene-1.12, maker-scaffold02682-augustus-gene-0.24, snap_masked-scaffold11852-abinit-gene-0.1, maker-scaffold02939-augustus-gene-0.15, g52381, g34008, g78623, g74995, g30997, g25024, maker-scaffold05679-augustus-gene-0.15, maker-scaffold04325-augustus-gene-0.6, snap_masked-scaffold18332-abinit-gene-0.1, maker-scaffold25617-snap-gene-0.4, g39551, g58507, g14737, g33959,
g45160, augustus_masked-scaffold28953-abinit-gene-0.0, maker-scaffold01608-augustus-gene-0.33, g113, maker-scaffold06385-snap-gene-0.18, maker-scaffold05755-augustus-gene-0.17, g29103, maker-scaffold05555-snap-gene-0.18, g46454, maker-scaffold13577-snap-gene-0.9, maker-scaffold00993-snap-gene-0.59, g70988, g6830, g26241, augustus_masked-scaffold35187-abinit-gene-0.1, g44380, g42322, g61906, g53389, g33338, maker-scaffold15866-snap-gene-0.10, g33380, g79310, g15586, maker-scaffold02009-augustus-gene-0.24,
g33976, g23358, g20979, g29830, maker-scaffold05877-snap-gene-0.15, g77943, g61728, g73032, maker-scaffold14122-augustus-gene-0.7, g31659, g154, g20118, maker-scaffold00293-snap-gene-0.38, augustus_masked-scaffold13422-abinit-gene-0.0, g73582, g66786, g32928, snap_masked-scaffold02908-abinit-gene-0.12, g72315, maker-scaffold18480-augustus-gene-0.2, augustus_masked-scaffold23466-abinit-gene-0.0, g33523, g27541, g78849, maker-scaffold00528-snap-gene-0.38,
g71583, g23266, g75830, maker-scaffold27543-augustus-gene-0.2, augustus_masked-scaffold00220-abinit-gene-1.6, g47735, g16908, g36510, g6353, maker-scaffold28012-snap-gene-0.6, g17638, augustus_masked-scaffold02628-abinit-gene-0.6, snap_masked-scaffold36333-abinit-gene-0.2, maker-scaffold11347-augustus-gene-0.10, g27977, g79085, g72152, g32373, maker-scaffold18367-augustus-gene-0.6, g75315, maker-scaffold01062-augustus-gene-0.34, g8903, augustus_masked-scaffold00162-abinit-gene-0.4, g76377, augustus_masked-scaffold02094-abinit-gene-0.7,
g45870, g66313, augustus_masked-scaffold25813-abinit-gene-0.0, g74822, g80305, maker-scaffold04631-augustus-gene-0.18, maker-scaffold01929-augustus-gene-0.27, g48937, maker-scaffold04428-snap-gene-0.18, g57590, maker-scaffold00096-snap-gene-1.48, g33593, g36023, maker-scaffold12299-augustus-gene-0.7, augustus_masked-scaffold00059-abinit-gene-1.7, g20961, g19004, g77047, g30474, g65714, g9254, g69918, g78963, maker-scaffold00324-augustus-gene-0.38, g78386,
g15356, g46838, maker-scaffold06371-snap-gene-0.15, g73234, g21252, g20798, augustus_masked-scaffold17048-abinit-gene-0.0, maker-scaffold01372-augustus-gene-0.33, g2064, g31098, augustus_masked-scaffold01607-abinit-gene-0.0, snap_masked-scaffold07704-abinit-gene-0.7, maker-scaffold02382-augustus-gene-0.24, augustus_masked-scaffold01783-abinit-gene-0.7, g10303, maker-scaffold00895-augustus-gene-0.32, maker-scaffold00191-augustus-gene-1.26, maker-scaffold00146-snap-gene-1.21, augustus_masked-scaffold14169-abinit-gene-0.1, snap_masked-scaffold14770-abinit-gene-0.3, g48762, g37730, maker-scaffold07945-snap-gene-0.13, maker-scaffold04659-snap-gene-0.11, g67717,
g37485, g20553, g24679, g11057, maker-scaffold01371-snap-gene-0.37, snap_masked-scaffold40531-abinit-gene-0.1, augustus_masked-scaffold04289-abinit-gene-0.4, augustus_masked-scaffold32267-abinit-gene-0.1, g53611, g68634, g72609, g8275, g38901, g33160, maker-scaffold01980-snap-gene-0.36, maker-scaffold00310-snap-gene-0.47, g33497, g70395, g44635, maker-scaffold00929-augustus-gene-0.44, g77901, g71496, maker-scaffold04665-augustus-gene-0.12, g11751, g40396,
g19852, g18652, g79940, maker-scaffold02392-snap-gene-0.27, maker-scaffold02638-snap-gene-0.34, maker-scaffold00055-augustus-gene-1.38, g21780, g8356, augustus_masked-scaffold08327-abinit-gene-0.2, g50656, augustus_masked-scaffold00494-abinit-gene-0.6, maker-scaffold10619-snap-gene-0.13, g14115, g77030, maker-scaffold00299-snap-gene-1.14, snap_masked-scaffold00829-abinit-gene-0.14, g59710, maker-scaffold39884-augustus-gene-0.4, maker-scaffold07778-snap-gene-0.20, g25847, g9041, augustus_masked-scaffold39834-abinit-gene-0.1, g77436, g51053, g67444,
g2055, augustus_masked-scaffold05952-abinit-gene-0.1, g77034, augustus_masked-scaffold00355-abinit-gene-1.0, g40203, maker-scaffold01178-snap-gene-0.43, g35158, g80247, augustus_masked-scaffold25057-abinit-gene-0.2, g1602, maker-scaffold07430-augustus-gene-0.10, maker-scaffold00937-snap-gene-0.35, maker-scaffold05214-snap-gene-0.21, maker-scaffold09377-snap-gene-0.9, snap_masked-scaffold01735-abinit-gene-0.23, g79036, g67402, augustus_masked-scaffold05569-abinit-gene-0.0, g54759, g17444, g10715, g74803, maker-scaffold02988-augustus-gene-0.19, g73004, g48163,
g66974, g51487, maker-scaffold10042-augustus-gene-0.8, maker-scaffold04842-augustus-gene-0.15, augustus_masked-scaffold03427-abinit-gene-0.0, augustus_masked-scaffold40753-abinit-gene-0.0, g27718, maker-scaffold00342-snap-gene-1.22, snap_masked-scaffold31522-abinit-gene-0.3, maker-scaffold04902-augustus-gene-0.14, g23802, augustus_masked-scaffold16667-abinit-gene-0.0, g73566, maker-scaffold00194-augustus-gene-1.23, g80193, maker-scaffold01610-augustus-gene-0.42, g60652, maker-scaffold27916-snap-gene-0.6, g55476, g73979, g78576, maker-scaffold00003-augustus-gene-3.12, maker-scaffold23682-snap-gene-0.3, maker-scaffold05216-augustus-gene-0.13, g22219,
augustus_masked-scaffold35028-abinit-gene-0.1, g80319, g16587, augustus_masked-scaffold00362-abinit-gene-0.0, g34192, g53066, maker-scaffold00358-augustus-gene-0.46, augustus_masked-scaffold36397-abinit-gene-0.0, g79016, g14659, g69085, maker-scaffold09965-augustus-gene-0.5, g24558, g24516, maker-scaffold17662-augustus-gene-0.3, snap_masked-scaffold04889-abinit-gene-0.15, g4228, maker-scaffold10990-augustus-gene-0.7, augustus_masked-scaffold12920-abinit-gene-0.0, augustus_masked-scaffold06534-abinit-gene-0.8, maker-scaffold11231-snap-gene-0.2, g70874, g79094, g64553, g54340,
snap_masked-scaffold02422-abinit-gene-0.18, g53542, g15675, g34031, g80267, g2970, g57712, g76269, g37594, maker-scaffold03439-augustus-gene-0.15, maker-scaffold20897-snap-gene-0.3, maker-scaffold00022-augustus-gene-1.36, augustus_masked-scaffold00702-abinit-gene-0.1, maker-scaffold01432-augustus-gene-0.40, g68747, g68783, snap_masked-scaffold08396-abinit-gene-0.6, maker-scaffold00432-snap-gene-0.37, g49583, maker-scaffold10821-augustus-gene-0.7, maker-scaffold07102-snap-gene-0.16, g77516, g77923, g3588, augustus_masked-scaffold22765-abinit-gene-0.0,
maker-scaffold03404-augustus-gene-0.26, g13132, g21412, maker-scaffold04895-augustus-gene-0.20, maker-scaffold06332-augustus-gene-0.15, maker-scaffold00525-snap-gene-0.37, g69058, g18026, maker-scaffold02586-augustus-gene-0.25, maker-scaffold09613-snap-gene-0.7, g74898, g79844, maker-scaffold08222-augustus-gene-0.10, g21479, g61440, maker-scaffold02393-snap-gene-0.27, maker-scaffold04520-snap-gene-0.19, augustus_masked-scaffold05428-abinit-gene-0.2, maker-scaffold06216-snap-gene-0.14, maker-scaffold21413-augustus-gene-0.6, g48758, g19145, g49156, augustus_masked-scaffold04656-abinit-gene-0.0, g40245,
maker-scaffold02056-augustus-gene-0.28, augustus_masked-scaffold07699-abinit-gene-0.3, snap_masked-scaffold07576-abinit-gene-0.5, augustus_masked-scaffold06391-abinit-gene-0.1, maker-scaffold33795-augustus-gene-0.4, g35007, maker-scaffold00915-augustus-gene-0.27, g45234, g49990, snap_masked-scaffold39435-abinit-gene-0.3, maker-scaffold00494-augustus-gene-0.37, maker-scaffold03252-augustus-gene-0.22, g14587, g64552, augustus_masked-scaffold04091-abinit-gene-0.1, g51099, maker-scaffold05687-augustus-gene-0.11, g76250, snap_masked-scaffold03065-abinit-gene-0.13, g76274, g43294, maker-scaffold04102-augustus-gene-0.32, g39192, g44934, maker-scaffold17066-augustus-gene-0.2,
g36291, g8209, maker-scaffold00319-snap-gene-0.45, maker-scaffold12336-augustus-gene-0.8, snap_masked-scaffold08216-abinit-gene-0.5, g36473, augustus_masked-scaffold16331-abinit-gene-0.0, g46420, augustus_masked-scaffold03659-abinit-gene-0.6

Regulon: augustus_masked-scaffold00491-abinit-gene-0.10 targets
